UMP biosynthesis via de novo pathway in Secundilactobacillus silagei JCM 19001

Class: Pyrimidine metabolism. Proteins placed by automatic annotation (unreviewed entries).

Sub-pathway: (S)-dihydroorotate from bicarbonate
Step 1 of 3: carbamoyl-phosphate synthase (glutamine-hydrolyzing) (EC 6.3.5.5); glutaminase (EC 3.5.1.2). Genes: carA_1 (IWT126_00014, A0A1Z5H366), carA_2 (IWT126_02083, A0A1Z5IK08)
  hydrogencarbonate + L-glutamine + 2 ATP + H2O = carbamoyl phosphate + L-glutamate + 2 ADP + phosphate + 2 H(+) [RHEA:18633]
  L-glutamine + H2O = L-glutamate + NH4(+) [RHEA:15889]
Step 2 of 3: aspartate carbamoyltransferase (EC 2.1.3.2). Genes: pyrB (IWT126_00099, A0A1Z5H3F5)
  carbamoyl phosphate + L-aspartate = N-carbamoyl-L-aspartate + phosphate + H(+) [RHEA:20013]
Step 3 of 3: dihydroorotase (EC 3.5.2.3). Genes: pyrC (IWT126_00100, A0A1Z5H4J1)
  (S)-dihydroorotate + H2O = N-carbamoyl-L-aspartate + H(+) [RHEA:24296]

Sub-pathway: UMP from orotate
Step 1 of 2: orotate phosphoribosyltransferase (EC 2.4.2.10). Genes: pyrE (IWT126_00130, A0A1Z5H3I3)
  orotidine 5'-phosphate + diphosphate = orotate + 5-phospho-alpha-D-ribose 1-diphosphate [RHEA:10380]
Step 2 of 2: orotidine-5'-phosphate decarboxylase (EC 4.1.1.23). Genes: pyrF (IWT126_00129, A0A1Z5H3Y6)
  orotidine 5'-phosphate + H(+) = UMP + CO2 [RHEA:11596]

Not placed at a step:
Member: dihydroorotate oxidase (fumarate) (EC 1.3.98.1). Genes: pyrD (IWT126_00259, A0A1Z5H4B8)
  (S)-dihydroorotate + fumarate = orotate + succinate [RHEA:30059]
